A KEGG organism pathway
Organism: Brevibacillus formosus (Prokaryotes > Bacteria > Bacilli > Brevibacillus)
Genes are placed on KEGG's reference pathway by orthology. The organism may not use every step.

Reaction sequence 1
1. Propanoyl-CoA => (S)-Methylmalonyl-CoA. ATP + Propanoyl-CoA + HCO3- <=> ADP + Orthophosphate + (S)-Methylmalonyl-CoA (R01859, EC 6.4.1.3). Catalysed by propionyl-CoA carboxylase beta subunit: BP422_08600.
2. (S)-Methylmalonyl-CoA <=> (R)-Methylmalonyl-CoA. (R)-Methylmalonyl-CoA <=> (S)-Methylmalonyl-CoA (R02765, EC 5.1.99.1). Catalysed by methylmalonyl-CoA/ethylmalonyl-CoA epimerase: BP422_07070.
3. (R)-Methylmalonyl-CoA <=> Succinyl-CoA (R00833, EC 5.4.99.2). Catalysed by methylmalonyl-CoA mutase: BP422_08585, BP422_08590.

Further reactions
- Propanoyl-CoA <=> Propenoyl-CoA. Electron-transferring flavoprotein + Propanoyl-CoA <=> Reduced electron-transferring flavoprotein + Propenoyl-CoA (R04432, EC 1.3.8.1). Catalysed by butyryl-CoA dehydrogenase: BP422_23155.
- Propenoyl-CoA <=> 3-Hydroxypropionyl-CoA. 3-Hydroxypropionyl-CoA <=> Propenoyl-CoA + H2O (R03045, EC 4.2.1.17). Catalysed by enoyl-CoA hydratase: BP422_20775.
- 3-Oxopropanoate => Acetyl-CoA. 3-Oxopropanoate + CoA + NAD+ <=> Acetyl-CoA + CO2 + NADH + H+ (R00705, EC 1.2.1.18, 1.2.1.27). Catalysed by malonate-semialdehyde dehydrogenase (acetylating) / methylmalonate-semialdehyde dehydrogenase: BP422_11360.
- 3-Oxopropanoate => Acetyl-CoA. 3-Oxopropanoate + CoA + NADP+ <=> Acetyl-CoA + CO2 + NADPH + H+ (R00706, EC 1.2.1.18). Catalysed by malonate-semialdehyde dehydrogenase (acetylating) / methylmalonate-semialdehyde dehydrogenase: BP422_11360.
- Oxaloacetate + Propanoyl-CoA <=> 2-Methylcitrate. 2-Methylcitrate + CoA <=> Propanoyl-CoA + Oxaloacetate + H2O (R00931, EC 2.3.3.5). Catalysed by 2-methylcitrate synthase: BP422_02080.
- (Z)-But-2-ene-1,2,3-tricarboxylate <=> (2S,3R)-3-Hydroxybutane-1,2,3-tricarboxylate. (2S,3R)-3-Hydroxybutane-1,2,3-tricarboxylate <=> (Z)-But-2-ene-1,2,3-tricarboxylate + H2O (R04425, EC 4.2.1.99). Catalysed by aconitate hydratase A / 2-methylisocitrate dehydratase: BP422_16760.
- (2S,3R)-3-Hydroxybutane-1,2,3-tricarboxylate <=> Succinate. (2S,3R)-3-Hydroxybutane-1,2,3-tricarboxylate <=> Pyruvate + Succinate (R00409, EC 4.1.3.30). Catalysed by isocitrate/methylisocitrate lyase: BP422_25395.
- Propanoyl-CoA <=> Propionyladenylate. Propionyladenylate + CoA <=> AMP + Propanoyl-CoA (R00926, EC 6.2.1.1). Catalysed by acetyl-CoA synthetase: BP422_05745, BP422_08170.
- Propionyladenylate <=> Propanoate. ATP + Propanoate <=> Diphosphate + Propionyladenylate (R01354, EC 6.2.1.1). Catalysed by acetyl-CoA synthetase: BP422_05745, BP422_08170.
- Propanoyl phosphate <=> Propanoyl-CoA. Propanoyl-CoA + Orthophosphate <=> Propanoyl phosphate + CoA (R00921, EC 2.3.1.8). Catalysed by putative phosphotransacetylase: BP422_23720.
- Thiamin diphosphate + 2-Oxobutanoate => 2-(alpha-Hydroxypropyl)thiamine diphosphate. 2-Oxobutanoate + Thiamin diphosphate <=> 2-(alpha-Hydroxypropyl)thiamine diphosphate + CO2 (R10996, EC 1.2.4.4). Catalysed by 2-oxoisovalerate dehydrogenase E1 component subunit alpha: BP422_07050, BP422_09025; 2-oxoisovalerate dehydrogenase E1 component subunit beta: BP422_07055, BP422_09030.
- 2-(alpha-Hydroxypropyl)thiamine diphosphate + Enzyme N6-(lipoyl)lysine <=> Enzyme N6-(S-propyldihydrolipoyl)lysine + Thiamin diphosphate (R10997, EC 1.2.4.4). Catalysed by 2-oxoisovalerate dehydrogenase E1 component subunit alpha: BP422_07050, BP422_09025; 2-oxoisovalerate dehydrogenase E1 component subunit beta: BP422_07055, BP422_09030.
- Enzyme N6-(S-propyldihydrolipoyl)lysine => Enzyme N6-(dihydrolipoyl)lysine + Propanoyl-CoA. Propanoyl-CoA + Enzyme N6-(dihydrolipoyl)lysine <=> CoA + Enzyme N6-(S-propyldihydrolipoyl)lysine (R10998, EC 2.3.1.168). Catalysed by 2-oxoisovalerate dehydrogenase E2 component (dihydrolipoyl transacylase): BP422_07060, BP422_09035.
- Enzyme N6-(dihydrolipoyl)lysine => Enzyme N6-(lipoyl)lysine. Enzyme N6-(dihydrolipoyl)lysine + NAD+ <=> Enzyme N6-(lipoyl)lysine + NADH + H+ (R07618, EC 1.8.1.4). Catalysed by dihydrolipoyl dehydrogenase: BP422_07045, BP422_09040, BP422_11595, BP422_21710.
- Propanoate <=> Propanoyl phosphate. ATP + Propanoate <=> ADP + Propanoyl phosphate (R01353, EC 2.7.2.1). Catalysed by acetate kinase: BP422_20525.
- beta-Alanine <=> 3-Oxopropanoate. beta-Alanine + 2-Oxoglutarate <=> 3-Oxopropanoate + L-Glutamate (R00908, EC 2.6.1.19). Catalysed by 4-aminobutyrate aminotransferase / (S)-3-amino-2-methylpropionate transaminase / 5-aminovalerate transaminase: BP422_24345.
- Acetyl-CoA => Malonyl-CoA. ATP + Acetyl-CoA + HCO3- <=> ADP + Orthophosphate + Malonyl-CoA (R00742, EC 6.4.1.2). Catalysed by acetyl-CoA carboxylase, biotin carboxylase subunit: BP422_06855, BP422_08610, BP422_14605; acetyl-CoA carboxylase carboxyl transferase subunit alpha: BP422_02045; acetyl-CoA carboxylase carboxyl transferase subunit beta: BP422_02040; acetyl-CoA carboxylase biotin carboxyl carrier protein: BP422_06850, BP422_08580, BP422_08605, BP422_14600.
- (S)-Methylmalonate semialdehyde => Propanoyl-CoA. (S)-Methylmalonate semialdehyde + CoA + NAD+ <=> Propanoyl-CoA + CO2 + NADH + H+ (R00935, EC 1.2.1.27). Catalysed by malonate-semialdehyde dehydrogenase (acetylating) / methylmalonate-semialdehyde dehydrogenase: BP422_11360.
- Succinate <=> Succinyl-CoA. ATP + Succinate + CoA <=> ADP + Orthophosphate + Succinyl-CoA (R00405, EC 6.2.1.5). Catalysed by succinyl-CoA synthetase alpha subunit: BP422_12855; succinyl-CoA synthetase beta subunit: BP422_12860.
- Glycerone phosphate => Methylglyoxal. Glycerone phosphate <=> Methylglyoxal + Orthophosphate (R01016, EC 4.2.3.3). Catalysed by methylglyoxal synthase: BP422_07700.
- (S)-Lactaldehyde <=> Methylglyoxal. (S)-Lactaldehyde + NADP+ <=> Methylglyoxal + NADPH + H+ (R02260, EC 1.1.1.283). Catalysed by methylglyoxal/glyoxal reductase: BP422_16830, BP422_18575.

Compounds on the reference map, across all species
Acetyl-CoA; Oxaloacetate; Succinate; Thiamin diphosphate; Malonyl-CoA; Succinyl-CoA; beta-Alanine; Propanoyl-CoA; 2-Oxobutanoate; Glycerone phosphate; Propanoate; (S)-Lactate; 3-Oxopropanoate; (S)-Lactaldehyde; Propanal; Acrylic acid; Methylglyoxal; Propane-1,2-diol; (S)-Methylmalonyl-CoA; Propynoate; Lactoyl-CoA; Propenoyl-CoA; 3-Hydroxypropanoate; (R)-Methylmalonyl-CoA; Methylmalonate; 2-Methylcitrate; beta-Alanyl-CoA; Propanoyl phosphate; (Z)-But-2-ene-1,2,3-tricarboxylate; (2S,3R)-3-Hydroxybutane-1,2,3-tricarboxylate; Hydroxyacetone; 3-Hydroxypropionyl-CoA; Propane-1-ol; Propionyladenylate; 2-Hydroxybutanoic acid; 3-Oxopropionyl-CoA; (S)-Methylmalonate semialdehyde; Enzyme N6-(lipoyl)lysine; Enzyme N6-(dihydrolipoyl)lysine; 2-(alpha-Hydroxypropyl)thiamine diphosphate; Enzyme N6-(S-propyldihydrolipoyl)lysine; 2-Methyl-trans-aconitate

This pathway is Propanoate metabolism - Brevibacillus formosus.
KEGG pathway bfm00640
Class: Metabolism > Carbohydrate metabolism

Related pathways
- Glycolysis / Gluconeogenesis; Citrate cycle (TCA cycle); Glycine, serine and threonine metabolism; Cysteine and methionine metabolism; Valine, leucine and isoleucine degradation; beta-Alanine metabolism; Pyruvate metabolism; C5-Branched dibasic acid metabolism; Pantothenate and CoA biosynthesis
